DTTP biosynthesis in Gordonia lacunae

Class: Pyrimidine metabolism. Proteins placed by automatic annotation (unreviewed entries).

Member: thymidylate synthase (EC 2.1.1.45). Genes: thyA (CA982_25835, A0A243Q2T5)
  dUMP + (6R)-5,10-methylene-5,6,7,8-tetrahydrofolate = 7,8-dihydrofolate + dTMP [RHEA:12104]
Member: thymidylate synthase (FAD) (EC 2.1.1.148). Genes: thyX (CA982_25810, A0A243Q3B9)
  dUMP + (6R)-5,10-methylene-5,6,7,8-tetrahydrofolate + NADPH + H(+) = dTMP + (6S)-5,6,7,8-tetrahydrofolate + NADP(+) [RHEA:29043]
